EMBL GEMs Alcanivorax pacificus W11 5: Lipopolysaccharide Biosynthesis / Recycling
Organism: Alcanivorax pacificus W11 5
29 reactions and 19 genes.
The model file names no subsystems; reactions are grouped by the subsystem or pathway that their identifiers have in BiGG, VMH, KEGG or MetaCyc, so a group may be only a fragment of its pathway.

1. 3-deoxy -D-manno-octulosonic -acid 8-phosphate synthase (KDOPS), EC 2.5.1.55
   D-Arabinose 5-phosphate + H2O + Phosphoenolpyruvate -> 3-Deoxy-D-manno-octulosonate 8-phosphate + Phosphate  (cytosol)
   Genes: WP_008736792.1

2. 3-deoxy-manno-octulosonate-8-phosphatase (KDOPP), EC 3.1.3.45
   H2O + 3-Deoxy-D-manno-octulosonate 8-phosphate -> 3-Deoxy-D-manno-2-octulosonate + Phosphate  (cytosol)
   Genes: WP_008738290.1

3. 3-deoxy-manno-octulosonate cytidylyltransferase (KDOCT2), EC 2.7.7.38
   CTP + 3-Deoxy-D-manno-2-octulosonate -> CMP-3-deoxy-D-manno-octulosonate + Diphosphate  (cytosol)
   Genes: WP_008735361.1

4. 3-deoxy-D-manno-octulosonic acid transferase (MOAT), EC 2.4.99.12
   CMP-3-deoxy-D-manno-octulosonate + 2,3,2'3'-Tetrakis(beta-hydroxymyristoyl)-D-glucosaminyl-1,6-beta-D-glucosamine 1,4'-bisphosphate -> CMP + H+ + KDO-lipid IV(A)  (cytosol)
   Genes: WP_008739334.1

5. 3-deoxy-D-manno-octulosonic acid transferase (MOAT2), EC 2.4.99.13
   CMP-3-deoxy-D-manno-octulosonate + KDO-lipid IV(A) -> CMP + H+ + KDO(2)-lipid IV(A)  (cytosol)
   Genes: WP_008739334.1

6. Endotoxin Synthesis (lauroyl transferase) (EDTXS1), EC 2.3.1.241
   Dodecanoyl-ACP (n-C12:0ACP) + KDO(2)-lipid IV(A) -> Acyl carrier protein + KDO(2)-lipid IV(A) with laurate  (cytosol)
   Genes: WP_008739338.1

7. UDP-N-acetylglucosamine acyltransferase (UAGAAT), EC 2.3.1.129
   (R)-3-Hydroxytetradecanoyl-[acyl-carrier protein] + UDP-N-acetyl-D-glucosamine <-> Acyl carrier protein + UDP-3-O-(3-hydroxytetradecanoyl)-N-acetylglucosamine  (cytosol)
   Genes: WP_008736775.1 or (WP_008736011.1 and WP_008736775.1)

8. UDP-3-O-acetylglucosamine deacetylase (UHGADA), EC 3.5.1.108
   H2O + UDP-3-O-(3-hydroxytetradecanoyl)-N-acetylglucosamine -> Acetate + UDP-3-O-(3-hydroxytetradecanoyl)-D-glucosamine  (cytosol)
   Genes: WP_008739548.1

9. UDP-3-O-(3-hydroxymyristoyl)glucosamine acyltransferase (U23GAAT), EC 2.3.1.191
   (R)-3-Hydroxytetradecanoyl-[acyl-carrier protein] + UDP-3-O-(3-hydroxytetradecanoyl)-D-glucosamine -> Acyl carrier protein + H+ + UDP-2,3-bis(3-hydroxytetradecanoyl)glucosamine  (cytosol)
   Genes: WP_035204550.1

10. Lipid A disaccaride synthase (LPADSS), EC 2.4.1.182
   2,3-Bis(3-hydroxytetradecanoyl)-beta-D-glucosaminyl 1-phosphate + UDP-2,3-bis(3-hydroxytetradecanoyl)glucosamine -> H+ + Lipid A Disaccharide + UDP  (cytosol)
   Genes: WP_008736778.1

11. Tetraacyldisaccharide 4'kinase (TDSK), EC 2.7.1.130
   ATP + Lipid A Disaccharide -> ADP + H+ + 2,3,2'3'-Tetrakis(beta-hydroxymyristoyl)-D-glucosaminyl-1,6-beta-D-glucosamine 1,4'-bisphosphate  (cytosol)
   Genes: WP_008735359.1

12. UDP-sugar hydrolase (USHD), EC 3.6.1.54
   H2O + UDP-2,3-bis(3-hydroxytetradecanoyl)glucosamine -> 2 H+ + 2,3-Bis(3-hydroxytetradecanoyl)-beta-D-glucosaminyl 1-phosphate + UMP  (cytosol)
   Genes: WP_008735397.1

13. Endotoxin Synthesis (myristoyl transferase) (EDTXS2), EC 2.3.1.243
   KDO(2)-lipid IV(A) with laurate + Myristoyl-ACP (n-C14:0ACP) -> Acyl carrier protein + KDO(2)-lipid (A)  (cytosol)

14. Heptosyltransferase I (LPS core synthesis) (HEPT1), EC 2.4
   ADP-L-glycero-D-manno-heptose + KDO(2)-lipid (A) -> ADP + H+ + Heptosyl-kdo2-lipidA  (cytosol)
   Genes: WP_008739384.1

15. Heptosyltransferase II (LPS core synthesis) (HEPT2), EC 2
   ADP-L-glycero-D-manno-heptose + Heptosyl-kdo2-lipidA -> ADP + H+ + Heptosyl-heptosyl-kdo2-lipidA  (cytosol)
   Genes: WP_008734118.1 or WP_008739386.1

16. Glucosyltransferase (LPS core synthesis) (glucosyl-(1->4Hep1)-heptosyl-(1->3)-heptosyl-(1->5)-kdo2-lipidA) (GLCTR4)
   Heptosyl-heptosyl-kdo2-lipidA + UDPglucose -> H+ + UDP + Glucosyl-heptosyl-heptosyl-kdo2-lipidA  (cytosol)

17. Heptosyltransferase (LPS core synthesis) (heptosyl-(1->3Hep2)-glucosyl-(1->4Hep1)-heptosyl-(1->3)-heptosyl-(1->5)-kdo2-lipidA) (HEPT5)
   ADP-L-glycero-D-manno-heptose + Glucosyl-heptosyl-heptosyl-kdo2-lipidA -> ADP + H+ + Heptosyl-glucosyl-heptosyl-heptosyl-kdo2-lipidA  (cytosol)

18. Geobacter metallireucens modelified lipid A transport via ABC system (periplasm) (GM1LIPAabcpp)
   ATP [cytosol] + H2O [cytosol] + Heptosyl-glucosyl-heptosyl-heptosyl-kdo2-lipidA [cytosol] -> ADP [cytosol] + H+ [cytosol] + Phosphate [cytosol] + Heptosyl-glucosyl-heptosyl-heptosyl-kdo2-lipidA [periplasm]
   Genes: WP_052269203.1

19. 4-amino-4-deoxy-L-arabinotransferase (LPS lipid A modification, periplasmic face of membrane)) (LA4NTGM1pp)
   Undecaprenyl phosphate-4-amino-4-deoxy-L-arabinose + Heptosyl-glucosyl-heptosyl-heptosyl-kdo2-lipidA -> Undecaprenyl phosphate + 4-Amino-4-deoxy-L-arabinose modified core oligosaccharide lipid A (G. metallireducens, variant 1)  (periplasm)

20. G. metallireducens core lipid A transport via ABC system (periplasm to extracellular) (GM1LIPAabctex)
   ATP [cytosol] + H2O [cytosol] + 4-Amino-4-deoxy-L-arabinose modified core oligosaccharide lipid A (G. metallireducens, variant 1) [periplasm] -> ADP [cytosol] + H+ [cytosol] + Phosphate [cytosol] + 4-Amino-4-deoxy-L-arabinose modified core oligosaccharide lipid A (G. metallireducens, variant 1) [extracellular space]

21. Undecaprenyl phosphate transport (cytoplasm to periplasm) (UDCPPtppi)
   Undecaprenyl phosphate [periplasm] -> Undecaprenyl phosphate [cytosol]

22. Sedoheptulose 7-phosphate isomerase (S7PI), EC 5.3.1.28
   Sedoheptulose 7-phosphate -> D-Glycero-D-manno-heptose 7-phosphate  (cytosol)
   Genes: WP_035205740.1

23. D-glycero-D-manno-heptose 7-phosphate kinase (GMHEPK)
   ATP + D-Glycero-D-manno-heptose 7-phosphate -> ADP + D-Glycero-D-manno-heptose 1,7-bisphosphate + H+  (cytosol)
   Genes: WP_008739337.1

24. D-glycero-D-manno-heptose 1,7-bisphosphate phosphatase (GMHEPPA)
   D-Glycero-D-manno-heptose 1,7-bisphosphate + H2O -> D-Glycero-D-manno-heptose 1-phosphate + Phosphate  (cytosol)

25. D-glycero-D-manno-hepose 1-phosphate adenyltransferase (GMHEPAT), EC 2.7.7.70
   ATP + D-Glycero-D-manno-heptose 1-phosphate + H+ -> ADP-D-glycero-D-manno-heptose + Diphosphate  (cytosol)
   Genes: WP_008739337.1

26. ADP-D-glycero-D-manno-heptose epimerase (AGMHE), EC 5.1.3.20
   ADP-D-glycero-D-manno-heptose -> ADP-L-glycero-D-manno-heptose  (cytosol)

27. UDP-glucuronate C-4'' decarboxylase (UDPGDC), EC 1.1.1.305
   NAD+ + UDP-D-glucuronate -> CO2 + NADH + UDP-4-keto-pyranose  (cytosol)

28. UDP-4''-ketopentose:UDP-4-amino-4-deoxy-L-arabinose aminotransferase (UDPKAAT), EC 2.6.1.87
   L-Glutamate + UDP-4-keto-pyranose <-> 2-Oxoglutarate + Uridine 5''-diphospho-{beta}-4-deoxy-4-amino-L-arabinose  (cytosol)
   Genes: WP_008735140.1

29. Transport (cytoplasm to periplasm) (ULA4Ntppi)
   Undecaprenyl phosphate-4-amino-4-deoxy-L-arabinose [cytosol] -> Undecaprenyl phosphate-4-amino-4-deoxy-L-arabinose [periplasm]